Riboflavin metabolism - Sorghum bicolor (sorghum)
KEGG pathway sbi00740
Organism: Sorghum bicolor (sorghum) (Eukaryotes > Plants > Monocots > Grass family)
Derived from the reference map by orthology, which does not show that the pathway is active here.
Class: Metabolism > Metabolism of cofactors and vitamins

Riboflavin biosynthesis, plants and bacteria, GTP => riboflavin/FMN/FAD (module M00125, complete in this genome):
1. GTP => 2,5-Diamino-6-(5-phospho-D-ribosylamino)pyrimidin-4(3H)-one. GTP + 4 H2O <=> Formate + 2,5-Diamino-6-(5-phospho-D-ribosylamino)pyrimidin-4(3H)-one + 2 Orthophosphate (R00425, EC 3.5.4.25). Catalysed by 3,4-dihydroxy 2-butanone 4-phosphate synthase / GTP cyclohydrolase II: 8055385, 8072551, 8072615.
2. 2,5-Diamino-6-(5-phospho-D-ribosylamino)pyrimidin-4(3H)-one => 5-Amino-6-(5'-phosphoribosylamino)uracil. 2,5-Diamino-6-(5-phospho-D-ribosylamino)pyrimidin-4(3H)-one + H2O <=> 5-Amino-6-(5'-phosphoribosylamino)uracil + Ammonia (R03459, EC 3.5.4.26). Catalysed by diaminohydroxyphosphoribosylaminopyrimidine deaminase / 5-amino-6-(5-phosphoribosylamino)uracil reductase: 8056667, 8077992.
3. 5-Amino-6-(5'-phosphoribosylamino)uracil => 5-Amino-6-(5'-phospho-D-ribitylamino)uracil. 5-Amino-6-(5'-phospho-D-ribitylamino)uracil + NADP+ <=> 5-Amino-6-(5'-phosphoribosylamino)uracil + NADPH + H+ (R03458, EC 1.1.1.193). Catalysed by diaminohydroxyphosphoribosylaminopyrimidine deaminase / 5-amino-6-(5-phosphoribosylamino)uracil reductase: 8056667, 8077992.
4. 5-Amino-6-(5'-phospho-D-ribitylamino)uracil => 5-Amino-6-(1-D-ribitylamino)uracil. 5-Amino-6-(5'-phospho-D-ribitylamino)uracil + H2O <=> 5-Amino-6-(1-D-ribitylamino)uracil + Orthophosphate (R07280, EC 3.1.3.104). Catalysed by FMN hydrolase / 5-amino-6-(5-phospho-D-ribitylamino)uracil phosphatase: 8066758; 5-amino-6-(5-phospho-D-ribitylamino)uracil phosphatase: 110432971, 8071319.
5. New starting compound: D-Ribulose 5-phosphate => L-3,4-Dihydroxybutan-2-one 4-phosphate. D-Ribulose 5-phosphate <=> L-3,4-Dihydroxybutan-2-one 4-phosphate + Formate (R07281, EC 4.1.99.12). Catalysed by 3,4-dihydroxy 2-butanone 4-phosphate synthase / GTP cyclohydrolase II: 8055385, 8072551, 8072615.
6. 5-Amino-6-(1-D-ribitylamino)uracil + L-3,4-Dihydroxybutan-2-one 4-phosphate => 6,7-Dimethyl-8-(D-ribityl)lumazine. 5-Amino-6-(1-D-ribitylamino)uracil + L-3,4-Dihydroxybutan-2-one 4-phosphate <=> 6,7-Dimethyl-8-(D-ribityl)lumazine + 2 H2O + Orthophosphate (R04457, EC 2.5.1.78). Catalysed by 6,7-dimethyl-8-ribityllumazine synthase: 8063397, 8079602.
7. 6,7-Dimethyl-8-(D-ribityl)lumazine => Riboflavin. 2 6,7-Dimethyl-8-(D-ribityl)lumazine <=> Riboflavin + 5-Amino-6-(1-D-ribitylamino)uracil (R00066, EC 2.5.1.9). Catalysed by riboflavin synthase: 110429643.
8. Riboflavin => FMN. ATP + Riboflavin <=> ADP + FMN (R00549, EC 2.7.1.26). Catalysed by riboflavin kinase / FMN hydrolase: 110435469, 8061455, 8072097.
9. FMN => FAD. ATP + FMN <=> Diphosphate + FAD (R00161, EC 2.7.7.2). Catalysed by FAD synthetase: 8061149.

Further reactions:
* FMN => Riboflavin. FMN + H2O <=> Riboflavin + Orthophosphate (R00548, EC 3.1.3.102, 3.1.3.2). Catalysed by tartrate-resistant acid phosphatase type 5: 8056827, 8057022, 8057025, 8078871; FMN hydrolase / 5-amino-6-(5-phospho-D-ribitylamino)uracil phosphatase: 8066758; riboflavin kinase / FMN hydrolase: 110435469, 8061455, 8072097.
* FAD => FMN. FAD + H2O <=> AMP + FMN (R00160, EC 3.6.1.18, 3.6.1.9). Catalysed by ectonucleotide pyrophosphatase/phosphodiesterase family member 1/3: 8084339; ADP-ribose/FAD diphosphatase: 8074182.
* Prenol => Dimethylallyl phosphate. Prenol + ATP <=> Dimethylallyl phosphate + ADP (R12897, EC 2.7.1.-). Catalysed by hydroxyethylthiazole kinase: 8075358.

Modules complete in this genome:
* Riboflavin biosynthesis, plants and bacteria, GTP => riboflavin/FMN/FAD (M00125)
